Organism: Geodermatophilus sabuli. Proteins placed by automatic annotation (unreviewed entries).

Sub-pathway: L-histidine from 5-phospho-alpha-D-ribose 1-diphosphate
Step 1 of 9: ATP phosphoribosyltransferase (EC 2.4.2.17). Genes: hisG (SAMN06893097_1011033, A0A285E885), hisG (GCU56_10840, A0A7K3W373)
  1-(5-phospho-beta-D-ribosyl)-ATP + diphosphate = 5-phospho-alpha-D-ribose 1-diphosphate + ATP [RHEA:18473]
Step 2 of 9: phosphoribosyl-ATP diphosphatase (EC 3.6.1.31). Genes: SAMN06893097_1011032 (A0A285EAH8), GCU56_10845 (A0A7K3W160)
  1-(5-phospho-beta-D-ribosyl)-ATP + H2O = 1-(5-phospho-beta-D-ribosyl)-5'-AMP + diphosphate + H(+) [RHEA:22828]
Step 3 of 9: phosphoribosyl-AMP cyclohydrolase (EC 3.5.4.19); phosphoribosyl-ATP diphosphatase (EC 3.6.1.31). Genes: hisI (SAMN06893097_101926, A0A285E8C6), hisI (GCU56_11690, A0A7K3W0X7)
  1-(5-phospho-beta-D-ribosyl)-5'-AMP + H2O = 1-(5-phospho-beta-D-ribosyl)-5-[(5-phospho-beta-D-ribosylamino)methylideneamino]imidazole-4-carboxamide [RHEA:20049]
  1-(5-phospho-beta-D-ribosyl)-ATP + H2O = 1-(5-phospho-beta-D-ribosyl)-5'-AMP + diphosphate + H(+) [RHEA:22828]
Step 4 of 9: 1-(5-phosphoribosyl)-5-[(5-phosphoribosylamino)methylideneamino]imidazole-4-carboxamide isomerase (EC 5.3.1.16). Genes: hisA (SAMN06893097_101916, A0A285E8B6), priA (GCU56_11740, A0A7K3W0Y9)
  1-(5-phospho-beta-D-ribosyl)-5-[(5-phospho-beta-D-ribosylamino)methylideneamino]imidazole-4-carboxamide = 5-[(5-phospho-1-deoxy-D-ribulos-1-ylimino)methylamino]-1-(5-phospho-beta-D-ribosyl)imidazole-4-carboxamide [RHEA:15469]
Step 5 of 9: imidazole glycerol-phosphate synthase (EC 4.3.2.10). Genes: hisF (SAMN06893097_101918, A0A285E7X2), hisF (GCU56_11730, A0A7K3W0Z5)
  5-[(5-phospho-1-deoxy-D-ribulos-1-ylimino)methylamino]-1-(5-phospho-beta-D-ribosyl)imidazole-4-carboxamide + L-glutamine = D-erythro-1-(imidazol-4-yl)glycerol 3-phosphate + 5-amino-1-(5-phospho-beta-D-ribosyl)imidazole-4-carboxamide + L-glutamate + H(+) [RHEA:24793]
Step 5 of 9: imidazole glycerol-phosphate synthase (EC 4.3.2.10); glutaminase (EC 3.5.1.2). Genes: SAMN06893097_101884 (A0A285EAK2), hisH (GCU56_11880, A0A7K3W1S6)
  5-[(5-phospho-1-deoxy-D-ribulos-1-ylimino)methylamino]-1-(5-phospho-beta-D-ribosyl)imidazole-4-carboxamide + L-glutamine = D-erythro-1-(imidazol-4-yl)glycerol 3-phosphate + 5-amino-1-(5-phospho-beta-D-ribosyl)imidazole-4-carboxamide + L-glutamate + H(+) [RHEA:24793]
  L-glutamine + H2O = L-glutamate + NH4(+) [RHEA:15889]
Step 6 of 9: imidazoleglycerol-phosphate dehydratase (EC 4.2.1.19). Genes: hisB (SAMN06893097_101882, A0A285E7H9), hisB (GCU56_11885, A0A7K3W125)
  D-erythro-1-(imidazol-4-yl)glycerol 3-phosphate = 3-(imidazol-4-yl)-2-oxopropyl phosphate + H2O [RHEA:11040]
Step 7 of 9: histidinol-phosphate transaminase (EC 2.6.1.9). Genes: hisC (SAMN06893097_101881, A0A285E7H2), hisC (GCU56_11890, A0A7K3W1P3)
  L-histidinol phosphate + 2-oxoglutarate = 3-(imidazol-4-yl)-2-oxopropyl phosphate + L-glutamate [RHEA:23744]
Step 8 of 9: histidinol-phosphatase (EC 3.1.3.15). Genes: SAMN06893097_1073 (A0A285EES8), SAMN06893097_110128 (A0A285EJW7), hisN (GCU56_05495, A0A7K3VXE9), GCU56_19285 (A0A7K3W6K3)
  L-histidinol phosphate + H2O = L-histidinol + phosphate [RHEA:14465]
Step 9 of 9: histidinol dehydrogenase (EC 1.1.1.23). Genes: hisD (SAMN06893097_101880, A0A285E7U0), hisD (GCU56_11895, A0A7K3W119)
  L-histidinol + 2 NAD(+) + H2O = L-histidine + 2 NADH + 3 H(+) [RHEA:20641]

Pathway: L-histidine biosynthesis (amino-acid biosynthesis) in Geodermatophilus sabuli.
